One subsystem of EMBL GEMs Photobacterium gaetbulicola Gung47, a genome-scale metabolic model of Photobacterium gaetbulicola Gung47: 7 reactions and 5 genes.
The model file names no subsystems; reactions are grouped by the subsystem or pathway that their identifiers have in BiGG, VMH, KEGG or MetaCyc, so a group may be only a fragment of its pathway.

1. Palmitoyl CoA desaturase  n C160CoA   n C161CoA, EC 1.14.19.1
   H+ + NADPH + O2 + Palmitoyl-CoA (n-C16:0CoA) -> 2 H2O + Hexadecenoyl-CoA (n-C16:1CoA) + NADP+  (cytosol)
   Genes: WP_039465824.1

2. Stearoyl CoA desaturase  n C180CoA   n C181CoA, EC 1.14.19.1
   H+ + NADPH + O2 + Stearoyl-CoA (n-C18:0CoA) -> 2 H2O + NADP+ + Octadecenoyl-CoA (n-C18:1CoA)  (cytosol)
   Genes: WP_039465824.1

3. Fatty acid oxidation (tetradecanoate)
   ATP + 7 CoA + 6 FAD + 6 H2O + 6 NAD+ + Tetradecanoate (n-C14:0) -> 7 Acetyl-CoA + AMP + 6 FADH2 + 6 H+ + 6 NADH + Diphosphate  (cytosol)
   Genes: WP_044622223.1 and WP_044622224.1 and WP_044622616.1 and WP_044622811.1

4. PLIPA1E160, EC 3.1.1.32
   H2O + Phosphatidylethanolamine (dihexadecanoyl, n-C16:0) -> 2-Acyl-sn-glycero-3-phosphoethanolamine (n-C16:0) + H+ + Hexadecanoate (n-C16:0)  (cytosol)

5. Fatty acid oxidation (n-C16:0)
   ATP + 8 CoA + 7 FAD + 7 H2O + Hexadecanoate (n-C16:0) + 7 NAD+ -> 8 Acetyl-CoA + AMP + 7 FADH2 + 7 H+ + 7 NADH + Diphosphate  (cytosol)
   Genes: WP_044622223.1 and WP_044622224.1 and WP_044622616.1 and WP_044622811.1

6. PLIPA1E180, EC 3.1.1.32
   H2O + Phosphatidylethanolamine (dioctadecanoyl, n-C18:0) -> 2-Acyl-sn-glycero-3-phosphoethanolamine (n-C18:0) + H+ + Octadecanoate (n-C18:0)  (cytosol)

7. Fatty acid oxidation (octadecanoate)
   ATP + 9 CoA + 8 FAD + 8 H2O + 8 NAD+ + Octadecanoate (n-C18:0) -> 9 Acetyl-CoA + AMP + 8 FADH2 + 8 H+ + 8 NADH + Diphosphate  (cytosol)
   Genes: WP_044622223.1 and WP_044622224.1 and WP_044622616.1 and WP_044622811.1

Genes: WP_039465824.1, WP_044622223.1, WP_044622224.1, WP_044622616.1, WP_044622811.1

Subsystem: Fatty Acid Metabolism